Lipoate biosynthesis in Altererythrobacter epoxidivorans CGMCC 1.7731

Genome GCF_001281485.1 (Alphaproteobacteria); 3 of 3 orthologous groups present.

- LipA, Lipoate synthase (COG0320; EC 2.8.1.8): AMC99_RS05815 (WP_061924018.1, 318 aa)
- LipB, Lipoate-protein ligase B (COG0321; EC 2.3.1.181): AMC99_RS10035 (WP_061926187.1, 223 aa)
- LplA, Lipoate-protein ligase A (COG0095; EC 6.3.1.20): AMC99_RS03805 (WP_061922988.1, 353 aa)
